A KEGG organism pathway
Organism: Allocoprococcus comes (Prokaryotes > Bacteria > Clostridia > Allocoprococcus)
Projected from a reference pathway through KEGG orthologs, so not all of it need apply to this organism.

Reaction sequence 1 (genes listed for only part of it):
(1) D-Glyceraldehyde 3-phosphate + Pyruvate <=> 1-Deoxy-D-xylulose 5-phosphate. Pyruvate + D-Glyceraldehyde 3-phosphate <=> 1-Deoxy-D-xylulose 5-phosphate + CO2 (R05636, EC 2.2.1.7). Catalysed by 1-deoxy-D-xylulose-5-phosphate synthase: I6K69_16235.
(2) 1-Deoxy-D-xylulose 5-phosphate => 2-C-Methyl-D-erythritol 4-phosphate. 2-C-Methyl-D-erythritol 4-phosphate + NADP+ <=> 1-Deoxy-D-xylulose 5-phosphate + NADPH + H+ (R05688, EC 1.1.1.267). Catalysed by 1-deoxy-D-xylulose-5-phosphate reductoisomerase: I6K69_00315.
(3) 2-C-Methyl-D-erythritol 4-phosphate => 4-(Cytidine 5'-diphospho)-2-C-methyl-D-erythritol. 2-C-Methyl-D-erythritol 4-phosphate + CTP <=> 4-(Cytidine 5'-diphospho)-2-C-methyl-D-erythritol + Diphosphate (R05633, EC 2.7.7.60). Catalysed by 2-C-methyl-D-erythritol 4-phosphate cytidylyltransferase: ispD (I6K69_07280).
(4) 4-(Cytidine 5'-diphospho)-2-C-methyl-D-erythritol => 2-Phospho-4-(cytidine 5'-diphospho)-2-C-methyl-D-erythritol. 4-(Cytidine 5'-diphospho)-2-C-methyl-D-erythritol + ATP <=> 2-Phospho-4-(cytidine 5'-diphospho)-2-C-methyl-D-erythritol + ADP (R05634, EC 2.7.1.148). Catalysed by 4-diphosphocytidyl-2-C-methyl-D-erythritol kinase: I6K69_08840.
(5) 2-Phospho-4-(cytidine 5'-diphospho)-2-C-methyl-D-erythritol => 2-C-Methyl-D-erythritol 2,4-cyclodiphosphate. 2-Phospho-4-(cytidine 5'-diphospho)-2-C-methyl-D-erythritol <=> 2-C-Methyl-D-erythritol 2,4-cyclodiphosphate + CMP (R05637, EC 4.6.1.12). Catalysed by 2-C-methyl-D-erythritol 2,4-cyclodiphosphate synthase: I6K69_04265.
(6) 2-C-Methyl-D-erythritol 2,4-cyclodiphosphate => 1-Hydroxy-2-methyl-2-butenyl 4-diphosphate. 2-C-Methyl-D-erythritol 2,4-cyclodiphosphate + 2 Reduced ferredoxin <=> 1-Hydroxy-2-methyl-2-butenyl 4-diphosphate + H2O + 2 Oxidized ferredoxin (R08689, EC 1.17.7.1). Catalysed by (E)-4-hydroxy-3-methylbut-2-enyl-diphosphate synthase: ispG (I6K69_15680). Alternatively: 1-Hydroxy-2-methyl-2-butenyl 4-diphosphate + H2O + Oxidized flavodoxin <=> 2-C-Methyl-D-erythritol 2,4-cyclodiphosphate + Reduced flavodoxin (R10859, EC 1.17.7.3). Catalysed by (E)-4-hydroxy-3-methylbut-2-enyl-diphosphate synthase: ispG.
(7) 1-Hydroxy-2-methyl-2-butenyl 4-diphosphate => Isopentenyl diphosphate. 1-Hydroxy-2-methyl-2-butenyl 4-diphosphate + 2 Reduced ferredoxin + 2 H+ <=> Isopentenyl diphosphate + 2 Oxidized ferredoxin + H2O (R05884, EC 1.17.7.4). Catalysed by 4-hydroxy-3-methylbut-2-en-1-yl diphosphate reductase: ispH (I6K69_03410).
(8) Isopentenyl diphosphate <=> Dimethylallyl diphosphate. Reaction R01123. No gene is listed for this step.

Reaction sequence 2:
(1) Dimethylallyl diphosphate + Isopentenyl diphosphate => Geranyl diphosphate. Dimethylallyl diphosphate + Isopentenyl diphosphate <=> Diphosphate + Geranyl diphosphate (R01658, EC 2.5.1.1). Catalysed by geranylgeranyl diphosphate synthase, type II: I6K69_16230.
(2) Geranyl diphosphate + Isopentenyl diphosphate => trans,trans-Farnesyl diphosphate. Geranyl diphosphate + Isopentenyl diphosphate <=> Diphosphate + trans,trans-Farnesyl diphosphate (R02003, EC 2.5.1.10). Catalysed by geranylgeranyl diphosphate synthase, type II: I6K69_16230.
(3) trans,trans-Farnesyl diphosphate + Isopentenyl diphosphate => Geranylgeranyl diphosphate. trans,trans-Farnesyl diphosphate + Isopentenyl diphosphate <=> Diphosphate + Geranylgeranyl diphosphate (R02061, EC 2.5.1.29). Catalysed by geranylgeranyl diphosphate synthase, type II: I6K69_16230.

Further reactions:
  Acetyl-CoA <=> Acetoacetyl-CoA. 2 Acetyl-CoA <=> CoA + Acetoacetyl-CoA (R00238, EC 2.3.1.9). Catalysed by acetyl-CoA C-acetyltransferase: I6K69_14485, I6K69_14500.
  1-Hydroxy-2-methyl-2-butenyl 4-diphosphate => Dimethylallyl diphosphate. Dimethylallyl diphosphate + 2 Oxidized ferredoxin + H2O <=> 1-Hydroxy-2-methyl-2-butenyl 4-diphosphate + 2 Reduced ferredoxin + 2 H+ (R08210, EC 1.17.7.4). Catalysed by 4-hydroxy-3-methylbut-2-en-1-yl diphosphate reductase: ispH.
  trans,trans-Farnesyl diphosphate => di-trans,poly-cis-Undecaprenyl diphosphate. trans,trans-Farnesyl diphosphate + 8 Isopentenyl diphosphate <=> di-trans,poly-cis-Undecaprenyl diphosphate + 8 Diphosphate (R06447, EC 2.5.1.31). Catalysed by undecaprenyl diphosphate synthase: I6K69_00305.

The pathway described above: Terpenoid backbone biosynthesis - Allocoprococcus comes
KEGG pathway ccom00900
Class: Metabolism > Metabolism of terpenoids and polyketides
